Tryptophan metabolism - Cyanobacterium stanieri
KEGG pathway csn00380
Organism: Cyanobacterium stanieri (Prokaryotes > Bacteria > Cyanobacteriota > Cyanobacterium)
The steps and any description are KEGG's general ones. This genome's genes are matched to them by orthology.
Class: Metabolism > Amino acid metabolism

Reactions:
- 3-Hydroxyanthranilate => Cinnavalininate. 2 3-Hydroxyanthranilate + 4 Oxygen <=> Cinnavalininate + 2 Superoxide + 2 Hydrogen peroxide + 2 H+ (R02670, EC 1.11.1.21). Catalysed by catalase-peroxidase: Cyast_0957.
- Indole-3-acetaldehyde => Indole-3-acetate. Indole-3-acetaldehyde + NAD+ + H2O <=> Indole-3-acetate + NADH + H+ (R02678, EC 1.2.1.3). Catalysed by aldehyde dehydrogenase (NAD+): Cyast_0458.
- (Indol-3-yl)acetamide => Indole-3-acetate. (Indol-3-yl)acetamide + H2O <=> Indole-3-acetate + Ammonia (R03096, EC 3.5.1.4). Catalysed by amidase: Cyast_1496.
- 2-Oxoadipate => Glutaryl-CoA. 2-Oxoadipate + CoA + NAD+ <=> Glutaryl-CoA + CO2 + NADH + H+ (R01933, EC 1.2.1.-). Catalysed by dihydrolipoyl dehydrogenase: Cyast_2258.
- 5-Hydroxyindoleacetaldehyde => 5-Hydroxyindoleacetate. 5-Hydroxyindoleacetaldehyde + NAD+ + H2O <=> 5-Hydroxyindoleacetate + H+ + NADH (R04903, EC 1.2.1.3). Catalysed by aldehyde dehydrogenase (NAD+): Cyast_0458.
